# Histidine metabolism - Ezakiella coagulans
KEGG pathway ecou00340
Organism: Ezakiella coagulans (Prokaryotes > Bacteria > other Bacillota > Ezakiella)
Derived from the reference map by orthology, which does not show that the pathway is active here.
Class: Metabolism > Amino acid metabolism

[Histidine degradation, histidine => N-formiminoglutamate => glutamate (module M00045, complete in this genome)]
Step 1: L-Histidine => Urocanate. L-Histidine <=> Urocanate + Ammonia (R01168, EC 4.3.1.3). Catalysed by histidine ammonia-lyase: hutH (M1R54_08070).
Step 2: Urocanate => 4-Imidazolone-5-propanoate. 4-Imidazolone-5-propanoate <=> Urocanate + H2O (R02914, EC 4.2.1.49). Catalysed by urocanate hydratase: M1R54_08075.
Step 3: 4-Imidazolone-5-propanoate => N-Formimino-L-glutamate. 4-Imidazolone-5-propanoate + H2O <=> N-Formimino-L-glutamate (R02288, EC 3.5.2.7). Catalysed by imidazolonepropionase: hutI (M1R54_08085).
Step 4: N-Formimino-L-glutamate => N-Formyl-L-glutamate. Reaction R02286. No gene is listed for this step.
Step 5: N-Formyl-L-glutamate => L-Glutamate. Reaction R00525. No gene is listed for this step.
Alternative to steps 4-5: N-Formimino-L-glutamate <=> L-Glutamate. 5-Formiminotetrahydrofolate + L-Glutamate <=> Tetrahydrofolate + N-Formimino-L-glutamate (R02287, EC 2.1.2.5). Catalysed by glutamate formiminotransferase / 5-formyltetrahydrofolate cyclo-ligase: ftcD (M1R54_08080).

[Further reactions]
L-Glutamate + L-Cysteine => gamma-L-Glutamyl-L-cysteine. ATP + L-Glutamate + L-Cysteine <=> ADP + Orthophosphate + gamma-L-Glutamyl-L-cysteine (R00894, EC 6.3.2.2). Catalysed by glutamate---cysteine ligase: M1R54_06150.
Imidazole-4-acetaldehyde => Imidazole-4-acetate. Imidazole-4-acetaldehyde + NAD+ + H2O <=> Imidazole-4-acetate + NADH + H+ (R04065, EC 1.2.1.3). Catalysed by aldehyde dehydrogenase (NAD+): M1R54_04545.

[Modules complete in this genome]
Histidine degradation, histidine => N-formiminoglutamate => glutamate (M00045)
